Phosphatidylcholine biosynthesis in Parastagonospora nodorum SN15

Class: Phospholipid metabolism. Proteins placed by automatic annotation (unreviewed entries).

Member: phosphatidylethanolamine N-methyltransferase (EC 2.1.1.17). Genes: JI435_139320 (A0A7U2F2I4)
  a 1,2-diacyl-sn-glycero-3-phosphoethanolamine + S-adenosyl-L-methionine = a 1,2-diacyl-sn-glycero-3-phospho-N-methylethanolamine + S-adenosyl-L-homocysteine + H(+) [RHEA:11164]
Member: phosphatidyl-N-methylethanolamine N-methyltransferase (EC 2.1.1.71). Genes: JI435_067830 (A0A7U2F6X0)
  a 1,2-diacyl-sn-glycero-3-phospho-N-methylethanolamine + S-adenosyl-L-methionine = a 1,2-diacyl-sn-glycero-3-phospho-N,N-dimethylethanolamine + S-adenosyl-L-homocysteine + H(+) [RHEA:32735]
  a 1,2-diacyl-sn-glycero-3-phospho-N,N-dimethylethanolamine + S-adenosyl-L-methionine = a 1,2-diacyl-sn-glycero-3-phosphocholine + S-adenosyl-L-homocysteine + H(+) [RHEA:32739]
